# Phytohormone action > signalling peptides > NCRP (non-cysteine-rich-peptide) category > CLE-peptide activity > CLE-precursor polypeptide

Organism: Quercus lobata
Source: MapMan bin assignment (PLAZA 5.0)

Genes assigned to this bin (15):
CLE16, CLE25, LOC115966101, QL01p001040, QL01p016614, QL01p042495, QL03p070744, QL03p071059, QL05p044421, QL05p044466, QL05p044482, QL05p044725, QL07p011743, QL11p009921, QL12p017912

Identifier: 11.10.1.10.1
Parent bin: Phytohormone action > signalling peptides > NCRP (non-cysteine-rich-peptide) category > CLE-peptide activity
